Ligand: COLQ
Organism: Sus scrofa

Receptors in cell-cell communication lists:
LRP4: listed by ConnectomeDB2025; inferred from the human pair; PMID 37356721
MUSK: listed by ConnectomeDB2025; inferred from the human pair; PMID 15159418